One subsystem of EMBL GEMs Teredinibacter turnerae T7901, a genome-scale metabolic model of Teredinibacter turnerae T7901: 16 reactions and 14 genes.
The model file names no subsystems; reactions are grouped by the subsystem or pathway that their identifiers have in BiGG, VMH, KEGG or MetaCyc, so a group may be only a fragment of its pathway.

1. Dihydroxy-acid dehydratase (2,3-dihydroxy-3-methylbutanoate), EC 4.2.1.9
   (R)-2,3-Dihydroxy-3-methylbutanoate → 3-Methyl-2-oxobutanoate + H2O  (cytosol)
   Genes: WP_015817964.1

2. 2-isopropylmalate synthase, EC 2.3.3.13
   3-Methyl-2-oxobutanoate + Acetyl-CoA + H2O → 3-Carboxy-3-hydroxy-4-methylpentanoate + CoA + H+  (cytosol)
   Genes: WP_015817924.1 or WP_015818974.1 or WP_015819563.1

3. 2-isopropylmalate hydratase, EC 4.2.1.33
   2-Isopropylmaleate + H2O ⇌ 3-Carboxy-3-hydroxy-4-methylpentanoate  (cytosol)
   Genes: WP_015817359.1 and WP_015817945.1

4. Valine transaminase, EC 2.6.1.6
   2-Oxoglutarate + L-Valine ⇌ 3-Methyl-2-oxobutanoate + L-Glutamate  (cytosol)
   Genes: WP_015818205.1

5. Valine-pyruvate aminotransferase, EC 2.6.1.66
   3-Methyl-2-oxobutanoate + L-Alanine → Pyruvate + L-Valine  (cytosol)
   Genes: WP_015819408.1

6. 2-aceto-2-hydroxybutanoate synthase, EC 2.2.1.6
   2-Oxobutanoate + H+ + Pyruvate → (S)-2-Aceto-2-hydroxybutanoate + CO2  (cytosol)
   Genes: WP_015818963.1 and ilvN [WP_015820762_1]

7. Ketol-acid reductoisomerase (2-Acetolactate), EC 1.1.1.86
   (S)-2-Aceto-2-hydroxybutanoate + H+ + NADPH ⇌ (R)-2,3-Dihydroxy-3-methylpentanoate + NADP+  (cytosol)
   Genes: WP_015818626.1

8. Dihydroxy-acid dehydratase (2,3-dihydroxy-3-methylpentanoate), EC 4.2.1.9
   (R)-2,3-Dihydroxy-3-methylpentanoate → (S)-3-Methyl-2-oxopentanoate + H2O  (cytosol)
   Genes: WP_015817964.1

9. Isoleucine transaminase, EC 2.6.1.42
   2-Oxoglutarate + L-Isoleucine ⇌ (S)-3-Methyl-2-oxopentanoate + L-Glutamate  (cytosol)
   Genes: WP_015818205.1

10. Leucine transaminase (irreversible), EC 2.6.1.67
   4-Methyl-2-oxopentanoate + L-Glutamate → 2-Oxoglutarate + L-Leucine  (cytosol)
   Genes: WP_015818205.1

11. Acetolactate synthase, EC 2.2.1.6
   H+ + 2 Pyruvate → (S)-2-Acetolactate + CO2  (cytosol)
   Genes: WP_015820176.1 or (WP_015818963.1 and ilvN [WP_015820762_1])

12. Ketol-acid reductoisomerase (2,3-dihydroxy-3-methylbutanoate), EC 1.1.1.86
   (R)-2,3-Dihydroxy-3-methylbutanoate + NADP+ ⇌ (S)-2-Acetolactate + H+ + NADPH  (cytosol)
   Genes: WP_015818626.1

13. 3-isopropylmalate dehydrogenase, EC 1.1.1.85
   3-Carboxy-2-hydroxy-4-methylpentanoate + NAD+ → 3-Carboxy-4-methyl-2-oxopentanoate + H+ + NADH  (cytosol)
   Genes: WP_015818168.1

14. 2-Oxo-4-methyl-3-carboxypentanoate decarboxylation, EC 1.1.1.85
   3-Carboxy-4-methyl-2-oxopentanoate + H+ → 4-Methyl-2-oxopentanoate + CO2  (cytosol)
   Genes: none (spontaneous)

15. 3-isopropylmalate dehydratase, EC 4.2.1.33
   3-Carboxy-2-hydroxy-4-methylpentanoate ⇌ 2-Isopropylmaleate + H2O  (cytosol)
   Genes: WP_015817359.1 and WP_015817945.1

16. L-threonine deaminase, EC 4.3.1.19
   L-Threonine → 2-Oxobutanoate + Ammonium  (cytosol)
   Genes: WP_015816947.1

Subsystem: Valine, leucine, and isoleucine metabolism